Pathway: Lipoic acid metabolism - Nitrosomonas domestica wSCUT-1
KEGG pathway ndm00785
Organism: Nitrosomonas domestica wSCUT-1
The steps and any description are KEGG's general ones. This genome's genes are matched to them by orthology.
Only part of this genome's gene assignments is listed here.
Class: Metabolism > Metabolism of cofactors and vitamins

[Reactions]
- [Protein]-S8-aminomethyldihydrolipoyllysine + Tetrahydrofolate <=> Dihydrolipoylprotein + 5,10-Methylenetetrahydrofolate + Ammonia (R04125, EC 2.1.2.10). Catalysed by glycine cleavage system T protein (aminomethyltransferase): gcvT (RBH92_07330).
